Pathway: Glycine, serine and threonine metabolism - Haloarcula taiwanensis
KEGG pathway hta00260
Organism: Haloarcula taiwanensis (Prokaryotes > Archaea > Methanobacteriota > Haloarcula)
The steps and any description are KEGG's general ones. This genome's genes are matched to them by orthology.
Class: Metabolism > Amino acid metabolism

[Threonine biosynthesis, aspartate => homoserine => threonine (module M00018, complete in this genome)]
(1) L-Aspartate => 4-Phospho-L-aspartate. ATP + L-Aspartate <=> ADP + 4-Phospho-L-aspartate (R00480, EC 2.7.2.4). Catalysed by aspartate kinase: BVU17_14955.
(2) 4-Phospho-L-aspartate => L-Aspartate 4-semialdehyde. L-Aspartate 4-semialdehyde + Orthophosphate + NADP+ <=> 4-Phospho-L-aspartate + NADPH + H+ (R02291, EC 1.2.1.11). Catalysed by aspartate-semialdehyde dehydrogenase: BVU17_05350.
(3) L-Aspartate 4-semialdehyde <=> L-Homoserine. L-Homoserine + NAD+ <=> L-Aspartate 4-semialdehyde + NADH + H+ (R01773, EC 1.1.1.3). Catalysed by homoserine dehydrogenase: BVU17_13820. Alternatively: L-Homoserine + NADP+ <=> L-Aspartate 4-semialdehyde + NADPH + H+ (R01775, EC 1.1.1.3). Catalysed by homoserine dehydrogenase: BVU17_13820.
(4) L-Homoserine => O-Phospho-L-homoserine. ATP + L-Homoserine <=> ADP + O-Phospho-L-homoserine (R01771, EC 2.7.1.39). Catalysed by homoserine kinase: BVU17_02885.
(5) O-Phospho-L-homoserine => L-Threonine. O-Phospho-L-homoserine + H2O <=> L-Threonine + Orthophosphate (R01466, EC 4.2.3.1). Catalysed by threonine synthase: BVU17_03545, BVU17_14315, BVU17_14965, BVU17_16325.

[Glycine cleavage system (module M00621, complete in this genome)]
(1) Glycine + Lipoylprotein <=> [Protein]-S8-aminomethyldihydrolipoyllysine + CO2 (R03425, EC 1.4.4.2). Catalysed by glycine cleavage system P protein (glycine dehydrogenase) subunit 1: BVU17_10100; glycine cleavage system P protein (glycine dehydrogenase) subunit 2: BVU17_10095.
(2) [Protein]-S8-aminomethyldihydrolipoyllysine + Tetrahydrofolate <=> Dihydrolipoylprotein + 5,10-Methylenetetrahydrofolate + Ammonia (R04125, EC 2.1.2.10). Catalysed by glycine cleavage system T protein (aminomethyltransferase): BVU17_10110, BVU17_14480.
(3) Dihydrolipoylprotein => Lipoylprotein. Dihydrolipoylprotein + NAD+ <=> Lipoylprotein + NADH + H+ (R03815, EC 1.8.1.4). Catalysed by dihydrolipoyl dehydrogenase: BVU17_01005, BVU17_17460.
(4) From the substrate of step 2: Glycine + Tetrahydrofolate => Ammonia + 5,10-Methylenetetrahydrofolate. Glycine + Tetrahydrofolate + NAD+ <=> 5,10-Methylenetetrahydrofolate + Ammonia + CO2 + NADH + H+ (R01221, EC 1.4.1.27). Catalysed by glycine cleavage system P protein (glycine dehydrogenase) subunit 1: BVU17_10100; glycine cleavage system P protein (glycine dehydrogenase) subunit 2: BVU17_10095; dihydrolipoyl dehydrogenase: BVU17_01005, BVU17_17460; glycine cleavage system T protein (aminomethyltransferase): BVU17_10110, BVU17_14480; glycine cleavage system H protein: BVU17_10105.

[Betaine degradation, bacteria, betaine => pyruvate (module M00975, partly present)]
(1) Betaine => N,N-Dimethylglycine. Reaction R13016. No gene is listed for this step.
(2) N,N-Dimethylglycine => Sarcosine. N,N-Dimethylglycine + Tetrahydrofolate + Oxygen <=> Sarcosine + 5,10-Methylenetetrahydrofolate + Hydrogen peroxide (R01564, EC 1.5.3.10). Catalysed by dimethylglycine oxidase: BVU17_16770.
(3) Sarcosine => Glycine. Reaction R00610 or R12967 or R13029. No gene is listed for this step.
(4) Glycine <=> L-Serine. 5,10-Methylenetetrahydrofolate + Glycine + H2O <=> Tetrahydrofolate + L-Serine (R00945, EC 2.1.2.1). Catalysed by glycine hydroxymethyltransferase: BVU17_07860.
(5) L-Serine => Pyruvate. L-Serine <=> Pyruvate + Ammonia (R00220, EC 4.3.1.19). Catalysed by threonine dehydratase: BVU17_08830, BVU17_14280, BVU17_16775.

[Serine biosynthesis, glycerate-3P => serine (module M00020, partly present)]
(1) 3-Phospho-D-glycerate <=> 3-Phosphonooxypyruvate. 3-Phospho-D-glycerate + NAD+ <=> 3-Phosphonooxypyruvate + NADH + H+ (R01513, EC 1.1.1.95). Catalysed by D-3-phosphoglycerate dehydrogenase / 2-oxoglutarate reductase: BVU17_11180, BVU17_12340, BVU17_15060.
(2) 3-Phosphonooxypyruvate <=> O-Phospho-L-serine. Reaction R04173. No gene is listed for this step.
(3) O-Phospho-L-serine => L-Serine. O-Phospho-L-serine + H2O <=> L-Serine + Orthophosphate (R00582, EC 3.1.3.3). Catalysed by phosphoserine phosphatase: BVU17_00030, BVU17_16665.

[Further reactions]
  L-Cystathionine <=> L-Cysteine. L-Cystathionine + H2O <=> L-Cysteine + Ammonia + 2-Oxobutanoate (R01001, EC 4.4.1.1). Catalysed by cystathionine gamma-lyase: BVU17_13845.
  Glycine <=> Glyoxylate. Glycine + 2-Oxoglutarate <=> Glyoxylate + L-Glutamate (R00372, EC 2.6.1.44). Catalysed by alanine-glyoxylate transaminase / serine-glyoxylate transaminase / serine-pyruvate transaminase: BVU17_12130.
  L-Threonine => 2-Oxobutanoate. L-Threonine <=> 2-Oxobutanoate + Ammonia (R00996, EC 4.3.1.19). Catalysed by threonine dehydratase: BVU17_08830, BVU17_14280, BVU17_16775.
  L-Serine <=> Hydroxypyruvate. L-Serine + Pyruvate <=> Hydroxypyruvate + L-Alanine (R00585, EC 2.6.1.51). Catalysed by alanine-glyoxylate transaminase / serine-glyoxylate transaminase / serine-pyruvate transaminase: BVU17_12130.
  L-Serine <=> Glycine. L-Serine + Glyoxylate <=> Hydroxypyruvate + Glycine (R00588, EC 2.6.1.45). Catalysed by alanine-glyoxylate transaminase / serine-glyoxylate transaminase / serine-pyruvate transaminase: BVU17_12130.
  L-Serine => L-Tryptophan. L-Serine + Indoleglycerol phosphate <=> L-Tryptophan + D-Glyceraldehyde 3-phosphate + H2O (R02722, EC 4.2.1.20). Catalysed by tryptophan synthase alpha chain: BVU17_11670; tryptophan synthase beta chain: BVU17_11675.
  D-Glycerate => 2-Phospho-D-glycerate. D-Glycerate + ATP <=> 2-Phospho-D-glycerate + ADP (R08572, EC 2.7.1.165). Catalysed by glycerate 2-kinase: BVU17_16945.
  2-Phospho-D-glycerate <=> 3-Phospho-D-glycerate (R01518, EC 5.4.2.11, 5.4.2.12). Catalysed by 2,3-bisphosphoglycerate-independent phosphoglycerate mutase: BVU17_03110; 2,3-bisphosphoglycerate-dependent phosphoglycerate mutase: BVU17_00635.

[Modules complete in this genome]
  Threonine biosynthesis, aspartate => homoserine => threonine (M00018)
  Glycine cleavage system (M00621)
